A KEGG organism pathway
Organism: Candidatus Blochmanniella chromaiodes (Prokaryotes > Bacteria > Enterobacteria > Blochmanniella)
Genes are placed on KEGG's reference pathway by orthology. The organism may not use every step.

[Reaction sequence 1]
1) Sulfate <=> Adenylyl sulfate. ATP + Sulfate <=> Diphosphate + Adenylyl sulfate (R00529, EC 2.7.7.4). Catalysed by sulfate adenylyltransferase subunit 1: cysN (BCHRO640_169); sulfate adenylyltransferase subunit 2: cysD (BCHRO640_168).
2) Adenylyl sulfate => 3'-Phosphoadenylyl sulfate. ATP + Adenylyl sulfate <=> ADP + 3'-Phosphoadenylyl sulfate (R00509, EC 2.7.1.25). Catalysed by adenylylsulfate kinase: cysC (BCHRO640_170).
3) 3'-Phosphoadenylyl sulfate => Sulfite. Thioredoxin + 3'-Phosphoadenylyl sulfate <=> Thioredoxin disulfide + Sulfite + Adenosine 3',5'-bisphosphate (R02021, EC 1.8.4.8). Catalysed by phosphoadenosine phosphosulfate reductase: cysH (BCHRO640_166).
4) Sulfite <=> Hydrogen sulfide. Hydrogen sulfide + 3 NADP+ + 3 H2O <=> Sulfite + 3 NADPH + 3 H+ (R00858, EC 1.8.1.2). Catalysed by sulfite reductase (NADPH) flavoprotein alpha-component: cysJ (BCHRO640_164); sulfite reductase (NADPH) hemoprotein beta-component: cysI (BCHRO640_165).

[Reaction sequence 2]
1) L-Serine => O-Acetyl-L-serine. L-Serine + Acetyl-CoA <=> O-Acetyl-L-serine + CoA (R00586, EC 2.3.1.30). Catalysed by serine O-acetyltransferase: cysE (BCHRO640_647).
2) O-Acetyl-L-serine + Hydrogen sulfide => L-Cysteine. O-Acetyl-L-serine + Hydrogen sulfide <=> L-Cysteine + Acetate (R00897, EC 2.5.1.47). Catalysed by cysteine synthase: cysK (BCHRO640_540).

[Further reactions]
- 3'-Phosphoadenylyl sulfate => Adenylyl sulfate. 3'-Phosphoadenylyl sulfate + H2O <=> Adenylyl sulfate + Orthophosphate (R00508, EC 3.1.3.7). Catalysed by 3'(2'), 5'-bisphosphate nucleotidase: cysQ (BCHRO640_090).
- O-Succinyl-L-homoserine + Hydrogen sulfide => Succinate + L-Homocysteine. O-Succinyl-L-homoserine + Hydrogen sulfide <=> L-Homocysteine + Succinate (R01288, EC 2.5.1.48). Catalysed by cystathionine gamma-synthase: metB (BCHRO640_642).
- L-Homoserine => O-Succinyl-L-homoserine. Succinyl-CoA + L-Homoserine <=> CoA + O-Succinyl-L-homoserine (R01777, EC 2.3.1.46). Catalysed by homoserine O-succinyltransferase/O-acetyltransferase: metA (BCHRO640_681).

[Other genes on the map]
- cysP (BCHRO640_546): Thiosulfate-binding protein [K02048]
- cysU (BCHRO640_545): Sulfate transport system permease protein CysT [K02046]
- cysW (BCHRO640_544): Sulfate transport system permease protein CysW [K02047]
- cysA (BCHRO640_543): Sulfate/thiosulfate import ATP-binding protein CysA [K02045; EC 7.3.2.3]

This pathway is Sulfur metabolism - Candidatus Blochmanniella chromaiodes.
KEGG pathway bchr00920
Class: Metabolism > Energy metabolism

[Modules complete in this genome]
- Cysteine biosynthesis, serine => cysteine (M00021)
- Assimilatory sulfate reduction, sulfate => H2S (M00176)
